L-lysine biosynthesis via AAA pathway in Aureobasidium namibiae CBS 147.97

Class: Amino-acid biosynthesis. Proteins placed by automatic annotation (unreviewed entries).

Sub-pathway: L-alpha-aminoadipate from 2-oxoglutarate
Step 1 of 5: homocitrate synthase (EC 2.3.3.14). Genes: M436DRAFT_83510 (A0A074WDZ0)
  acetyl-CoA + 2-oxoglutarate + H2O = (2R)-homocitrate + CoA + H(+) [RHEA:12929]
Step 3 of 5: homoaconitate hydratase (EC 4.2.1.36). Genes: M436DRAFT_57951 (A0A074WAP9)
  (2R,3S)-homoisocitrate = cis-homoaconitate + H2O [RHEA:15485]

Sub-pathway: L-lysine from L-alpha-aminoadipate (fungal route)
Step 1 of 3: L-aminoadipate-semialdehyde dehydrogenase (EC 1.2.1.31); L-2-aminoadipate reductase (EC 1.2.1.95). Genes: M436DRAFT_53712 (A0A074WKV6)
  (S)-2-amino-6-oxohexanoate + NADP(+) + H2O = L-2-aminoadipate + NADPH + 2 H(+) [RHEA:12304]
  (S)-2-amino-6-oxohexanoate + NAD(+) + H2O = L-2-aminoadipate + NADH + 2 H(+) [RHEA:12308]
  (S)-2-amino-6-oxohexanoate + AMP + diphosphate + NADP(+) = L-2-aminoadipate + NADPH + ATP + H(+) [RHEA:46936]
Step 3 of 3: saccharopine dehydrogenase (NAD(+), L-lysine-forming) (EC 1.5.1.7). Genes: M436DRAFT_59662 (A0A074WWV1)
  L-saccharopine + NAD(+) + H2O = L-lysine + 2-oxoglutarate + NADH + H(+) [RHEA:12440]
